One subsystem of EMBL GEMs Mycoplasma anatis 1340, a genome-scale metabolic model of Mycoplasma anatis 1340: 3 reactions and 1 gene.
The model file names no subsystems; reactions are grouped by the subsystem or pathway that their identifiers have in BiGG, VMH, KEGG or MetaCyc, so a group may be only a fragment of its pathway.

- ATP + Butyrate (n-C4:0) -> ADP + Butanoyl phosphate in the cytosol. Butyrate kinase (EC 2.7.2.7), no gene assigned.
- Butanoyl-CoA + Phosphate <-> Coenzyme A + Butanoyl phosphate in the cytosol. Phosphate butyryltransferase (EC 2.3.1.19), encoded by DP067_RS03690.
- CO2 + H2O <-> H+ + Bicarbonate in the cytosol. HCO3 equilibration reaction (EC 4.2.1.1), spontaneous (no gene).

Subsystem: Butanoate metabolism